A KEGG organism pathway
Organism: Paramicrobacterium chengjingii (Prokaryotes > Bacteria > Actinomycetota > Paramicrobacterium)
Projected from a reference pathway through KEGG orthologs, so not all of it need apply to this organism.

## Genes
- HCR76_05950: amino acid racemase [K01779; EC 5.1.1.13]

The pathway described above: Nonribosomal peptide structures - Paramicrobacterium chengjingii
KEGG pathway mchn01054
Class: Metabolism > Metabolism of terpenoids and polyketides
